Organism: Solanum lycopersicum
Source: PlantRegMap
Method: promoter scan with the factor's binding motif, no further support

Genes with the motif in their promoter (134):
Solyc10g009000.2, Solyc05g045990.1, Solyc11g013890.1, Solyc11g065490.1, Solyc12g040620.1, Solyc05g025540.1, Solyc10g050390.1, Solyc05g056010.2, Solyc03g114050.2, Solyc12g077350.1, Solyc03g081210.1, Solyc06g073690.2, Solyc00g007940.1, Solyc12g006700.1, Solyc06g063350.1, Solyc01g106700.2, Solyc10g052480.1, Solyc00g213960.1, Solyc08g065940.2, Solyc00g007930.1, Solyc00g008130.1, Solyc00g008910.1, Solyc06g048820.1, Solyc03g117090.2, Solyc01g020350.1,
Solyc02g069810.1, Solyc03g033300.1, Solyc12g019090.1, Solyc10g011860.1, Solyc00g007560.1, Solyc00g008100.1, Solyc02g091910.1, Solyc07g063060.1, Solyc06g072310.2, Solyc08g008440.1, Solyc05g005950.2, Solyc04g079160.2, Solyc05g045970.2, Solyc10g049620.1, Solyc05g044630.2, Solyc09g005630.2, Solyc02g071120.2, Solyc06g036270.1, Solyc01g087190.2, Solyc09g012060.1, Solyc02g085310.2, Solyc08g076980.2, krp4, Solyc04g016450.1, Solyc07g044710.1,
Solyc06g024280.1, Solyc03g112100.2, Solyc04g057950.1, Solyc06g063400.2, Solyc08g014250.1, Solyc00g008900.1, Solyc05g041700.1, Solyc10g045520.1, Solyc08g016790.1, Solyc01g020140.2, Solyc04g080340.2, Solyc00g008160.1, Solyc12g008970.1, Solyc05g007800.2, Solyc00g012800.1, Solyc11g011160.1, Solyc03g119590.1, Solyc11g051220.1, Solyc02g078550.2, Solyc01g021710.1, Solyc03g078010.1, Solyc07g061960.2, Solyc12g043140.1, Solyc11g027650.1, Solyc06g007580.1,
Solyc03g093950.1, Solyc09g061220.1, Solyc01g067220.1, Solyc06g048830.1, Solyc10g011850.1, Solyc11g033280.1, Solyc11g042730.1, Solyc02g065460.1, Solyc11g039960.1, Solyc10g049950.1, Solyc00g009650.1, Solyc00g008920.1, Solyc11g006020.1, Solyc07g045500.1, Solyc04g025330.1, Solyc00g006520.1, Solyc00g007980.1, Solyc05g041940.1, Solyc05g012290.2, MET1, Solyc10g024460.1, Solyc00g008060.1, Solyc03g114440.1, ABCG12, Solyc01g081420.1,
Solyc00g088080.1, Solyc08g016540.1, Solyc09g059060.1, Solyc03g122100.1, Solyc11g005240.1, Solyc05g042060.1, Solyc09g009940.2, Solyc00g006700.1, Solyc01g068050.2, Solyc01g057270.2, Solyc01g068040.1, Solyc08g068620.1, Solyc09g065580.2, Solyc02g023930.1, FEY, Solyc02g070780.2, Solyc06g025420.1, Solyc04g077380.2, Solyc03g044950.1, Solyc09g075780.1, Solyc08g062730.1, Solyc09g074040.1, Solyc12g062390.1, Solyc02g067610.1, Solyc04g050130.1,
Solyc05g055540.1, Solyc00g048410.1, Solyc05g047510.1, Solyc12g013700.1, Solyc02g064880.1, Solyc07g041430.1, Solyc06g024330.1, Solyc10g045470.1, Solyc03g078730.1

Regulon: Solyc04g082890.2 targets
